1802.11 (emmamglass/ProbioticsAndWomensHealth): Valine, leucine and isoleucine degradation
Organism: Mycobacterium farcinogenes
21 reactions and 138 genes.
The model file names no subsystems; reactions are grouped by the subsystem or pathway that their identifiers have in BiGG, VMH, KEGG or MetaCyc, so a group may be only a fragment of its pathway.
Identifiers like mmal:CKJ54_10545 are KEGG genes, often of other species, which seem to stand in for this genome's matching genes.

1. Isovaleryl-Coa Dehydrogenase (rxn27956_c), EC 1.3.8.4, 1.3.99.10, 1.3.99.3
   Isovaleryl-CoA + FAD <-> FADH2 + Dimethylacryloyl-CoA  (cytosol)
   Genes: mmal:CKJ54_10545 or mmi:MMAR_3982 or rpa:RPA1709 or rca:Rcas_1889 or mft:XA26_19530 or rpa:RPA1710 or rpt:Rpal_1908 or rpc:RPC_2197 or myv:G155_00435 or rpa:RPA4798 or myv:G155_24320 or sand:H3309_14440 or mft:XA26_07840 or mft:XA26_42280 or mft:XA26_42170 or fal:FRAAL2621 or myv:G155_10170 or mcb:Mycch_5799 or mft:XA26_13360 or snj:A7E77_12610 or bbet:F8237_09150 or mft:XA26_42240 or mdx:BTO20_29120 or psey:GU243_03785 or dit:C3V38_08715 or boz:DBV39_08730 or rme:Rmet_4575 or myv:G155_11885 or rha:RHA1_ro10306 or fre:Franean1_4497 or rpa:RPA1236 or rrz:CS378_12610 or gor:KTR9_2786 or reh:H16_B0722 or myv:G155_10110 or mav:MAV_1877 or psee:FRP1_20730 or mft:XA26_04840 or eke:EK0264_09235

2. Beta-Methylcrotonyl-Coa Carboxylase (rxn27997_c), EC 6.4.1.4
   ATP + Dimethylacryloyl-CoA + H2CO3 -> ADP + Phosphate + 3-Methylglutaconyl-CoA + H+  (cytosol)
   Genes: myv:G155_20215 or pbf:CFX0092_A2467

3. Enoyl-Coa Hydratase, 3-Hydroxyisovaleryl-Coa Forming (rxn35541_c), EC 4.2.1.17
   H2O + Dimethylacryloyl-CoA <-> 3-Hydroxyisovaleryl-CoA  (cytosol)
   Genes: myv:G155_24340 or mmae:MMARE11_45860 or sdf:ACG33_12435 or myv:G155_22980 or myv:G155_20175 or myv:G155_11180 or mcht:MCHIJ_42380 or mft:XA26_19940 or myv:G155_04835 or myv:G155_19550 or myv:G155_26220 or myv:G155_05695 or dih:G7047_23800 or mft:XA26_20470 or myv:G155_06780 or myv:G155_20775 or myv:G155_10745 or myv:G155_24180 or myv:G155_28395 or mft:XA26_47150 or myv:G155_06205 or myv:G155_12375 or myv:G155_04975 or myv:G155_22525 or myv:G155_08930 or mft:XA26_14020 or myv:G155_14235 or amyb:BKN51_03570 or mrh:MycrhN_6191 or dex:HWD60_13890 or mft:XA26_42660 or myv:G155_07005 or mdx:BTO20_24205

4. Methylmalonyl-Coa Epimerase (rxn01996_c), EC 5.1.99.1
   L-methylmalonyl-CoA <-> D-methylmalonyl-CoA  (cytosol)
   Genes: kau:B6264_02270 or mva:Mvan_4982 or myv:G155_21220 or ccup:BKK81_19465 or mmc:Mmcs_2857

5. (R)-Methylmalonyl-Coa Coa-Carbonylmutase (rxn20202_c), EC 5.4.99.2
   L-methylmalonyl-CoA <-> Succinyl-CoA  (cytosol)
   Genes: myv:G155_20950 or myv:G155_14340 or mft:XA26_29700 or myv:G155_20955 or lis:LIL_20263

6. 3-Hydroxy-2-methylpropanoate:NAD+ oxidoreductase (rxn35544_c), EC 1.1.1.31, 1.1.1.35
   (2R)-3-hydroxy-2-methylpropanoate + NAD <-> (2S)-2-methyl-3-oxopropanoate + NADH + H+  (cytosol)
   Genes: mgo:AFA91_16525 or mgo:AFA91_16070 or myv:G155_05695 or sgv:B1H19_14110 or tmb:Thimo_0135 or msp:Mspyr1_13130 or bpm:BURPS1710b_0030 or mpa:MAP_0604 or blut:EW640_11700 or mft:XA26_14960 or mgo:AFA91_16520 or pnp:IJ22_04600 or slau:SLA_6496

7. Methylmalonate-Semialdehyde Dehydrogenase (Acylating) (rxn35548_c), EC 1.2.1.27
   NAD + CoA + (2S)-2-methyl-3-oxopropanoate <-> NADH + CO2 + Propionyl-CoA  (cytosol)
   Genes: myv:G155_07500 or msm:MSMEG_2449

8. Acetyl-Coa C-Acyltransferase (rxn33120_c), EC 2.3.1.16, 2.3.1.9
   2-Methylacetoacetyl-CoA + CoA <-> Acetyl-CoA + Propionyl-CoA  (cytosol)
   Genes: myv:G155_20710 or myv:G155_12420 or mthn:4412656_01426 or myv:G155_20900 or mft:XA26_28200 or myv:G155_23055 or myv:G155_22575

9. Propionyl-Coa Carboxylase (rxn20619_c), EC 6.4.1.3
   ATP + Propionyl-CoA + H2CO3 -> ADP + Phosphate + H+ + D-methylmalonyl-CoA  (cytosol)
   Genes: mft:XA26_18450 or mit:OCO_23190 or rbm:TEF_07015 or mft:XA26_41220 or myv:G155_09180 or myv:G155_24330 or cpeg:CPELA_00985 or myv:G155_18585

10. (S)-3-Hydroxyisobutyryl-CoA hydro-lyase (rxn02949_c), EC 4.2.1.17
   Methacrylyl-CoA + H2O <-> (S)-3-Hydroxyisobutyryl-CoA  (cytosol)
   Genes: myv:G155_24340 or mmae:MMARE11_45860 or sdf:ACG33_12435 or myv:G155_22980 or myv:G155_20175 or myv:G155_11180 or mcht:MCHIJ_42380 or mft:XA26_19940 or myv:G155_04835 or myv:G155_19550 or myv:G155_26220 or myv:G155_05695 or dih:G7047_23800 or mft:XA26_20470 or myv:G155_06780 or myv:G155_20775 or myv:G155_10745 or myv:G155_24180 or myv:G155_28395 or mft:XA26_47150 or myv:G155_06205 or myv:G155_12375 or myv:G155_04975 or myv:G155_22525 or myv:G155_08930 or mft:XA26_14020 or myv:G155_14235 or amyb:BKN51_03570 or mrh:MycrhN_6191 or dex:HWD60_13890 or mft:XA26_42660 or myv:G155_07005 or mdx:BTO20_24205

11. Unsaturated Acyl-Coa Hydratase (rxn37861_c), EC 4.2.1.17
   2-methyl-3-hydroxy-butyryl-CoA <-> Tiglyl-CoA + H2O  (cytosol)
   Genes: myv:G155_24340 or mmae:MMARE11_45860 or sdf:ACG33_12435 or myv:G155_22980 or myv:G155_20175 or myv:G155_11180 or mcht:MCHIJ_42380 or mft:XA26_19940 or myv:G155_04835 or myv:G155_19550 or myv:G155_26220 or myv:G155_05695 or dih:G7047_23800 or mft:XA26_20470 or myv:G155_06780 or myv:G155_20775 or myv:G155_10745 or myv:G155_24180 or myv:G155_28395 or mft:XA26_47150 or myv:G155_06205 or myv:G155_12375 or myv:G155_04975 or myv:G155_22525 or myv:G155_08930 or mft:XA26_14020 or myv:G155_14235 or amyb:BKN51_03570 or mrh:MycrhN_6191 or dex:HWD60_13890 or mft:XA26_42660 or myv:G155_07005 or mdx:BTO20_24205

12. L-3-Amino-isobutanoate:2-oxoglutarate aminotransferase (rxn02926_c), EC 2.6.1.22
   L-3-Amino-isobutyrate + 2-Oxoglutarate <-> L-Glutamate + 3-Oxo-2-methylpropanoate  (cytosol)
   Genes: myv:G155_02880 or myv:G155_13470 or mft:XA26_15790

13. Valine Transaminase (rxn38055_c), EC 2.6.1.42, 2.6.1.6
   2-Oxoglutarate + L-Valine <-> L-Glutamate + 3-Methyl-2-oxobutanoate  (cytosol)
   Genes: myv:G155_18295

14. Isoleucine Transaminase (rxn38053_c), EC 2.6.1.42
   L-Isoleucine + 2-Oxoglutarate <-> L-Glutamate + 3MOP  (cytosol)
   Genes: myv:G155_18295

15. BRANCHED-CHAINAMINOTRANSFERLEU-RXN (rxn38054_c), EC 2.6.1.42, 2.6.1.6, 2.6.1.67
   L-Leucine + 2-Oxoglutarate <-> 4MOP + L-Glutamate  (cytosol)
   Genes: myv:G155_18295

16. 3-methyl-2-oxobutanoate dehydrogenase, 4-Methyl-2-oxopentanoate transforming (rxn35554_c), EC 1.2.4.4
   TPP + H+ + 4MOP <-> 3-Methyl-1-hydroxybutyl-TPP + CO2  (cytosol)
   Genes: app:CAP2UW1_1243 or mft:XA26_24350

17. 3-methyl-2-oxobutanoate dehydrogenase, 3-Methyl-2-oxopentanoate transforming (rxn35553_c), EC 1.2.4.4
   TPP + H+ + 3MOP <-> 2-Methyl-1-hydroxybutyl-TPP + CO2  (cytosol)
   Genes: app:CAP2UW1_1243 or mft:XA26_24350

18. 3-methyl-2-oxobutanoate dehydrogenase (rxn35549_c), EC 1.2.4.4
   TPP + H+ + 3-Methyl-2-oxobutanoate <-> CO2 + 2-Methyl-1-hydroxypropyl-TPP  (cytosol)
   Genes: app:CAP2UW1_1243 or mft:XA26_24350

19. 3-methyl-2-oxobutanoate dehydrogenase, 2-Methyl-1-hydroxypropyl-ThPP transforming (rxn35551_c), EC 1.2.4.4
   2-Methyl-1-hydroxypropyl-TPP + Lipoamide <-> TPP + S-(2-Methylpropionyl)-dihydrolipoamide  (cytosol)
   Genes: app:CAP2UW1_1243 or mft:XA26_24350

20. (S)-Methylmalonate semialdehyde:NAD+ oxidoreductase (rxn32720_c), EC 1.2.1.3
   H2O + NAD + 3-Oxo-2-methylpropanoate <-> Methylmalonate + NADH + 2 H+  (cytosol)
   Genes: mft:XA26_02710 or rhod:AOT96_30700 or bxe:Bxe_A0172 or mft:XA26_18070 or mft:XA26_07870 or mit:OCO_33880 or mft:XA26_28610 or sld:T261_0279 or bxe:Bxe_B1418 or myv:G155_01350 or myv:G155_20525 or myv:G155_10815 or myv:G155_12000 or myv:G155_05120 or mjd:JDM601_0095 or myv:G155_20475

21. (2S,3S)-3-hydroxy-2-methylbutanoyl-CoA:NAD+ oxidoreductase (rxn35545_c), EC 1.1.1.178, 1.1.1.35
   NAD + 2-methyl-3-hydroxy-butyryl-CoA <-> NADH + H+ + 2-Methylacetoacetyl-CoA  (cytosol)
   Genes: sure:SporoP32a_04750 or sale:EPH95_16455 or myv:G155_05695 or axe:P40_15700

Genes: myv:G155_20215, pbf:CFX0092_A2467, mmal:CKJ54_10545, mmi:MMAR_3982, rpa:RPA1709, rca:Rcas_1889, mft:XA26_19530, rpa:RPA1710, rpt:Rpal_1908, rpc:RPC_2197, myv:G155_00435, rpa:RPA4798, myv:G155_24320, sand:H3309_14440, mft:XA26_07840, mft:XA26_42280, mft:XA26_42170, fal:FRAAL2621, myv:G155_10170, mcb:Mycch_5799, mft:XA26_13360, snj:A7E77_12610, bbet:F8237_09150, mft:XA26_42240, mdx:BTO20_29120, psey:GU243_03785, dit:C3V38_08715, boz:DBV39_08730, rme:Rmet_4575, myv:G155_11885, rha:RHA1_ro10306, fre:Franean1_4497, rpa:RPA1236, rrz:CS378_12610, gor:KTR9_2786, reh:H16_B0722, myv:G155_10110, mav:MAV_1877, psee:FRP1_20730, mft:XA26_04840, eke:EK0264_09235, kau:B6264_02270, mva:Mvan_4982, myv:G155_21220, ccup:BKK81_19465, mmc:Mmcs_2857, myv:G155_20710, myv:G155_12420, mthn:4412656_01426, myv:G155_20900, mft:XA26_28200, myv:G155_23055, myv:G155_22575, myv:G155_20950, myv:G155_14340, mft:XA26_29700, myv:G155_20955, lis:LIL_20263, mgo:AFA91_16525, mgo:AFA91_16070, myv:G155_05695, sgv:B1H19_14110, tmb:Thimo_0135, msp:Mspyr1_13130, bpm:BURPS1710b_0030, mpa:MAP_0604, blut:EW640_11700, mft:XA26_14960, mgo:AFA91_16520, pnp:IJ22_04600, slau:SLA_6496, myv:G155_07500, msm:MSMEG_2449, myv:G155_24340, mmae:MMARE11_45860, sdf:ACG33_12435, myv:G155_22980, myv:G155_20175, myv:G155_11180, mcht:MCHIJ_42380, mft:XA26_19940, myv:G155_04835, myv:G155_19550, myv:G155_26220, dih:G7047_23800, mft:XA26_20470, myv:G155_06780, myv:G155_20775, myv:G155_10745, myv:G155_24180, myv:G155_28395, mft:XA26_47150, myv:G155_06205, myv:G155_12375, myv:G155_04975, myv:G155_22525, myv:G155_08930, mft:XA26_14020, myv:G155_14235, amyb:BKN51_03570, mrh:MycrhN_6191, dex:HWD60_13890, mft:XA26_42660, myv:G155_07005, mdx:BTO20_24205, myv:G155_02880, myv:G155_13470, mft:XA26_15790, mft:XA26_02710, rhod:AOT96_30700, bxe:Bxe_A0172, mft:XA26_18070, mft:XA26_07870, mit:OCO_33880, mft:XA26_28610, sld:T261_0279, bxe:Bxe_B1418, myv:G155_01350, myv:G155_20525, myv:G155_10815, myv:G155_12000, myv:G155_05120, mjd:JDM601_0095, myv:G155_20475, sure:SporoP32a_04750, sale:EPH95_16455, axe:P40_15700, mft:XA26_18450, mit:OCO_23190, rbm:TEF_07015, mft:XA26_41220, myv:G155_09180, myv:G155_24330, cpeg:CPELA_00985, myv:G155_18585, myv:G155_18295, app:CAP2UW1_1243, mft:XA26_24350